EMBL GEMs Cloacibacillus porcorum CL 84: Transport, Outer Membrane Porin
Organism: Cloacibacillus porcorum CL 84
40 reactions.
The model file names no subsystems; reactions are grouped by the subsystem or pathway that their identifiers have in BiGG, VMH, KEGG or MetaCyc, so a group may be only a fragment of its pathway.

1. LalaDgluMdap (tripeptide) transport via diffusion (extracellular to periplasm) (3PEPTtex)
   L-alanine-D-glutamate-meso-2,6-diaminoheptanedioate [extracellular space] <-> L-alanine-D-glutamate-meso-2,6-diaminoheptanedioate [periplasm]

2. 5-Dehydro-D-gluconate transport via diffusion (extracellular to periplasm) (5DGLCNtex)
   5-Dehydro-D-gluconate [extracellular space] <-> 5-Dehydro-D-gluconate [periplasm]

3. Adenine transport via diffusion (extracellular to periplasm) (ADEtex)
   Adenine [extracellular space] <-> Adenine [periplasm]

4. D-alanyl-D-alanine (DalaDala) transport via diffusion (extracellular to periplasm) (ALAALAtex)
   D-Alanyl-D-alanine [extracellular space] <-> D-Alanyl-D-alanine [periplasm]

5. L-alanine transport via diffusion (extracellular to periplasm) (ALAtex)
   L-Alanine [extracellular space] <-> L-Alanine [periplasm]

6. GlcNAc-anhMurNAc transport via diffusion (extracellular to periplasm) (ANHGMtex)
   N-Acetyl-D-glucosamine(anhydrous)N-Acetylmuramic acid [extracellular space] <-> N-Acetyl-D-glucosamine(anhydrous)N-Acetylmuramic acid [periplasm]

7. L-aspartate transport via diffusion (extracellular to periplasm) (ASPtex)
   L-Aspartate [extracellular space] <-> L-Aspartate [periplasm]

8. Cadmium (Cd+2) transport via diffusion (extracellular to periplasm) (CD2tex)
   Cadmium [extracellular space] <-> Cadmium [periplasm]

9. Choline transport via diffusion (extracellular to periplasm) (CHLtex)
   Choline [extracellular space] <-> Choline [periplasm]

10. Cobalt (Co+2) transport via diffusion (extracellular to periplasm) (COBALT2tex)
   Co2+ [extracellular space] <-> Co2+ [periplasm]

11. Cytosine transport via diffusion (extracellular to periplasm) (CSNtex)
   Cytosine [extracellular space] <-> Cytosine [periplasm]

12. Copper (Cu+2) transport via diffusion (extracellular to periplasm) (CU2tex)
   Cu2+ [extracellular space] <-> Cu2+ [periplasm]

13. L-cysteine transport via diffusion (extracellular to periplasm) (CYStex)
   L-Cysteine [extracellular space] <-> L-Cysteine [periplasm]

14. Decanoate transport via diffusion (extracellular to periplasm) (DCAtex)
   Decanoate (n-C10:0) [extracellular space] <-> Decanoate (n-C10:0) [periplasm]

15. Iron (II) transport via diffusion (extracellular to periplasm) (FE2tex)
   Fe2+ [extracellular space] <-> Fe2+ [periplasm]

16. Fumarate transport via diffusion (extracellular to periplasm) (FUMtex)
   Fumarate [extracellular space] <-> Fumarate [periplasm]

17. Glucose transport via diffusion (extracellular to periplasm) (GLCtex)
   D-Glucose [extracellular space] <-> D-Glucose [periplasm]

18. Glycine transport via diffusion (extracellular to periplasm) (GLYtex)
   Glycine [extracellular space] <-> Glycine [periplasm]

19. H2O transport via diffusion (extracellular to periplasm) (H2Otex)
   H2O [extracellular space] <-> H2O [periplasm]
   Genes: none (spontaneous)

20. L-histidine transport via diffusion (extracellular to periplasm) (HIStex)
   L-Histidine [extracellular space] <-> L-Histidine [periplasm]

21. Hexanoate transport via diffusion (extracellular to periplasm) (HXAtex)
   Hexanoate (n-C6:0) [extracellular space] <-> Hexanoate (n-C6:0) [periplasm]

22. Hypoxanthine transport via diffusion (extracellular to periplasm) (HYXNtex)
   Hypoxanthine [extracellular space] <-> Hypoxanthine [periplasm]

23. L-idonate transport via diffusion (extracellular to periplasm) (IDONtex)
   L-Idonate [extracellular space] <-> L-Idonate [periplasm]

24. L-isoleucine transport via diffusion (extracellular to periplasm) (ILEtex)
   L-Isoleucine [extracellular space] <-> L-Isoleucine [periplasm]

25. Magnesium (Mg+2) transport via diffusion (extracellular to periplasm) (MG2tex)
   Magnesium [extracellular space] <-> Magnesium [periplasm]

26. Manganese (Mn+2) transport via diffusion (extracellular to periplasm) (MNtex)
   Mn2+ [extracellular space] <-> Mn2+ [periplasm]

27. Nitrious oxide transport via diffusion (extracellular to periplasm) (N2Otex)
   Nitrous oxide [extracellular space] <-> Nitrous oxide [periplasm]

28. Ammonia transport via diffusion (extracellular to periplasm) (NH4tex)
   Ammonium [extracellular space] <-> Ammonium [periplasm]
   Genes: none (spontaneous)

29. Nitrite transport via diffusion (extracellular to periplasm) (NO2tex)
   Nitrite [extracellular space] <-> Nitrite [periplasm]

30. Octanoate transport via diffusion (extracellular to periplasm) (OCTAtex)
   Octanoate (n-C8:0) [extracellular space] <-> Octanoate (n-C8:0) [periplasm]

31. Phosphate transport via diffusion (extracellular to periplasm) (PItex)
   Phosphate [extracellular space] <-> Phosphate [periplasm]

32. Pantothenate transport via diffusion (extracellular to periplasm) (PNTOtex)
   (R)-Pantothenate [extracellular space] <-> (R)-Pantothenate [periplasm]

33. Propionate transport via diffusion (PPAtex)
   Propionate (n-C3:0) [extracellular space] <-> Propionate (n-C3:0) [periplasm]

34. Putrescine transport via diffusion (extracellular to periplasm) (PTRCtex)
   Putrescine [extracellular space] <-> Putrescine [periplasm]

35. Quinate transport via diffusion (extracellular to periplasm) (QUIN2tex)
   Quinate [extracellular space] <-> Quinate [periplasm]

36. Sulfate transport via diffusion (extracellular to periplasm) (SO4tex)
   Sulfate [extracellular space] <-> Sulfate [periplasm]

37. L-threonine transport via diffusion (extracellular to periplasm) (THRtex)
   L-Threonine [extracellular space] <-> L-Threonine [periplasm]

38. L-valine transport via diffusion (extracellular to periplasm) (VALtex)
   L-Valine [extracellular space] <-> L-Valine [periplasm]

39. D-xylose transport via diffusion (extracellular to periplasm) (XYLtex)
   D-Xylose [extracellular space] <-> D-Xylose [periplasm]

40. Zinc (Zn+2) transport via diffusion (extracellular to periplasm) (Zn2tex)
   Zinc [extracellular space] <-> Zinc [periplasm]